Reactions with no subsystem in Oceanobacillus sp. 143 (part 4 of 4)
Subsystem of Oceanobacillus_SEED_model (itsamit/GCM), a genome-scale metabolic model of Oceanobacillus sp. 143. It holds 468 reactions and 452 genes.

367. stearoyl-UDP-glucosyltransferase (monoglucosyl) (rxn10282_c0)
   UDP-glucose + 1,2-Diacyl-sn-glycerol <-> UDP + Monoglucosyl-1,2 distearoylglycerol  (cytosol_0)
   Genes: fig|6666666.1000604.peg.2507 or fig|6666666.1000604.peg.4736 or fig|6666666.1000604.peg.4738 or fig|6666666.1000604.peg.2506

368. stearoyl-UDP-glucosyltransferase (diglucosyl) (rxn10273_c0)
   UDP-glucose + Monoglucosyl-1,2 distearoylglycerol <-> UDP + Diglucosyl-1,2 distearoylglycerol  (cytosol_0)
   Genes: fig|6666666.1000604.peg.2507 or fig|6666666.1000604.peg.4736 or fig|6666666.1000604.peg.4738 or fig|6666666.1000604.peg.2506

369. stearoyl-lipoteichoic acid synthesis (n=24), linked, unsubstituted (rxn10291_c0), EC 2.7.8.12
   Diglucosyl-1,2 distearoylglycerol + 24 CDPglycerol -> 24 H+ + 24 CMP + Stearoyllipoteichoic acid (n=24), linked, unsubstituted  (cytosol_0)
   Genes: unknown gene

370. stearoyl-lipoteichoic acid synthesis (n=24), linked, glucose substituted (rxn10300_c0), EC 2.4.1.52
   Stearoyllipoteichoic acid (n=24), linked, unsubstituted + 24 UDP-glucose -> Stearoyllipoteichoic acid (n=24), linked, glucose substituted + 24 UDP  (cytosol_0)
   Genes: unknown gene

371. stearoyl-lipoteichoic acid synthesis (n=24), linked, N-acetylglucosamine substituted (rxn10309_c0), EC 2.7.8.-
   24 UDP-N-acetylglucosamine (cpd00037_c0) + Stearoyllipoteichoic acid (n=24), linked, unsubstituted -> Stearoyllipoteichoic acid (n=24), linked, N-acetyl-D-glucosamine + 24 UDP  (cytosol_0)
   Genes: unknown gene

372. stearoyl-lipoteichoic acid synthesis (n=24), unlinked, D-alanine substituted (rxn10318_c0)
   24 ATP + 24 D-Alanine + Stearoyllipoteichoic acid (n=24), linked, unsubstituted -> 48 H+ + 24 AMP + Stearoyllipoteichoic acid (n=24), linked, D-alanine substituted + 24 PPi  (cytosol_0)
   Genes: unknown gene

373. isohexadecanoyl-Diacylglycerol kinase (rxn10258_c0), EC 2.7.1.107
   ATP + 1,2-Diisohexadecanoyl-sn-glycerol <-> ADP + 1,2-diisohexadecanoyl-sn-glycerol 3-phosphate  (cytosol_0)
   Genes: fig|6666666.1000604.peg.3653

374. isohexadecanoyl-phosphatidate cytidylyltransferase (rxn10225_c0), EC 2.7.7.41
   CTP + 1,2-diisohexadecanoyl-sn-glycerol 3-phosphate <-> PPi + H+ + CDP-1,2-diisohexadecanoylglycerol  (cytosol_0)
   Genes: fig|6666666.1000604.peg.2982

375. Lysophospholipase L2 (2-acylglycerophosphoglycerol, n-C14:1) (rxn08847_c0), EC 3.1.1.5
   H2O + 2-Acyl-sn-glycero-3-phosphoglycerol -> H+ + Glycerophosphoglycerol + tetradecenoate  (cytosol_0)
   Genes: fig|6666666.1000604.peg.4487

376. acyl-CoA dehydrogenase (hexadecanoyl-CoA) (rxn05732_c0)
   NADH + H+ + (2E)-Hexadecenoyl-CoA -> NAD + Palmitoyl-CoA  (cytosol_0)
   Genes: fig|6666666.1000604.peg.5833 or fig|6666666.1000604.peg.5834 or fig|6666666.1000604.peg.5830 or fig|6666666.1000604.peg.5831 or fig|6666666.1000604.peg.5832

377. acyl-CoA dehydrogenase (decanoyl-CoA) (rxn10012_c0)
   NADH + H+ + (2E)-Decenoyl-CoA -> NAD + Decanoyl-CoA  (cytosol_0)
   Genes: fig|6666666.1000604.peg.5830 or fig|6666666.1000604.peg.5834 or fig|6666666.1000604.peg.5832 or fig|6666666.1000604.peg.5831 or fig|6666666.1000604.peg.5833

378. UDPglucosamine 4-epimerase (rxn02737_c0), EC 5.1.3.16
   UDP-glucosamine <-> UDP-galactosamine  (cytosol_0)
   Genes: fig|6666666.1000604.peg.6058 or fig|6666666.1000604.peg.6059 or fig|6666666.1000604.peg.5570 or fig|6666666.1000604.peg.5698

379. Arbutin 6-phosphate glucohydrolase (rxn08025_c0), EC 3.2.1.86
   H2O + Arbutin-6P <-> D-glucose-6-phosphate + Quinol  (cytosol_0)
   Genes: fig|6666666.1000604.peg.6099 or fig|6666666.1000604.peg.6101 or fig|6666666.1000604.peg.5410 or fig|6666666.1000604.peg.5577 or fig|6666666.1000604.peg.5102 or fig|6666666.1000604.peg.5101 or fig|6666666.1000604.peg.5103 or fig|6666666.1000604.peg.5409 or fig|6666666.1000604.peg.6100 or fig|6666666.1000604.peg.5411

380. isoheptadecanoyl-UDP-glucosyltransferase (monoglucosyl) (rxn10283_c0)
   UDP-glucose + 1,2-Diisoheptadecanoyl-sn-glycerol <-> UDP + Monoglucosyl-1,2 diisoheptadecanoylglycerol  (cytosol_0)
   Genes: fig|6666666.1000604.peg.2507 or fig|6666666.1000604.peg.4738 or fig|6666666.1000604.peg.4736 or fig|6666666.1000604.peg.2506

381. isoheptadecanoyl-UDP-glucosyltransferase (diglucosyl) (rxn10274_c0)
   UDP-glucose + Monoglucosyl-1,2 diisoheptadecanoylglycerol <-> UDP + Diglucosyl-1,2 diisoheptadecanoylglycerol  (cytosol_0)
   Genes: fig|6666666.1000604.peg.2507 or fig|6666666.1000604.peg.4738 or fig|6666666.1000604.peg.4736 or fig|6666666.1000604.peg.2506

382. isoheptadecanoyl-lipoteichoic acid synthesis (n=24), linked, unsubstituted (rxn10292_c0), EC 2.7.8.12
   24 CDPglycerol + Diglucosyl-1,2 diisoheptadecanoylglycerol -> 24 CMP + Isoheptadecanoyllipoteichoic acid (n=24), linked, unsubstituted + 24 H+  (cytosol_0)
   Genes: unknown gene

383. isoheptadecanoyl-lipoteichoic acid synthesis (n=24), unlinked, D-alanine substituted (rxn10319_c0)
   Isoheptadecanoyllipoteichoic acid (n=24), linked, unsubstituted + 24 ATP + 24 D-Alanine -> 48 H+ + 24 PPi + 24 AMP + Isoheptadecanoyllipoteichoic acid (n=24), linked, D-alanine substituted  (cytosol_0)
   Genes: unknown gene

384. isoheptadecanoyl-lipoteichoic acid synthesis (n=24), linked, N-acetylglucosamine substituted (rxn10310_c0), EC 2.7.8.-
   Isoheptadecanoyllipoteichoic acid (n=24), linked, unsubstituted + 24 UDP-N-acetylglucosamine (cpd00037_c0) -> 24 UDP + Isoheptadecanoyllipoteichoic acid (n=24), linked, N-acetyl-D-glucosamine  (cytosol_0)
   Genes: unknown gene

385. isoheptadecanoyl-lipoteichoic acid synthesis (n=24), linked, glucose substituted (rxn10301_c0), EC 2.4.1.52
   24 UDP-glucose + Isoheptadecanoyllipoteichoic acid (n=24), linked, unsubstituted -> Isoheptadecanoyllipoteichoic acid (n=24), linked, glucose substituted + 24 UDP  (cytosol_0)
   Genes: unknown gene

386. 6 phospho beta glucosidase (rxn09992_c0)
   H2O + Salicin-6P -> D-glucose-6-phosphate + Saligenin  (cytosol_0)
   Genes: fig|6666666.1000604.peg.5411 or fig|6666666.1000604.peg.6100 or fig|6666666.1000604.peg.5103 or fig|6666666.1000604.peg.5409 or fig|6666666.1000604.peg.5102 or fig|6666666.1000604.peg.5101 or fig|6666666.1000604.peg.5577 or fig|6666666.1000604.peg.5410 or fig|6666666.1000604.peg.6101 or fig|6666666.1000604.peg.6099

387. ATP:erythritol 4-phosphotransferase (rxn01754_c0), EC 2.7.1.27
   ATP + Phycite <-> ADP + D-Erythritol 4-phosphate  (cytosol_0)
   Genes: fig|6666666.1000604.peg.4569 or fig|6666666.1000604.peg.4568

388. 3-Oxooctodecanoyl-ACP:malonyl-[acyl-carrier-protein] C-acyltransferase (decarboxylating) (rxn05460_c0), EC 2.3.1.0
   hexadecanoyl-acp + Malonyl-acyl-carrierprotein- -> CO2 + ACP + 3-Oxooctodecanoyl-ACP  (cytosol_0)
   Genes: fig|6666666.1000604.peg.2375 and (fig|6666666.1000604.peg.468 or fig|6666666.1000604.peg.2373 or fig|6666666.1000604.peg.2374 or fig|6666666.1000604.peg.1218 or fig|6666666.1000604.peg.467)

389. rxn04132 (rxn04132_c0)
   H2O + 5-Hydroxyisourate -> CO2 + H+ + (R)-Allantoin  (cytosol_0)
   Genes: unknown gene

390. ATP:viomycin O-phosphotransferase (rxn02576_c0), EC 2.7.1.103
   ATP + Viomycin <-> ADP + H+ + O-Phosphoviomycin  (cytosol_0)
   Genes: fig|6666666.1000604.peg.3653

391. anteisopentadecanoyl-Diacylglycerol kinase (rxn10257_c0), EC 2.7.1.107
   ATP + 1,2-Dianteisopentadecanoyl-sn-glycerol <-> ADP + 1,2-dianteisopentadecanoyl-sn-glycerol 3-phosphate  (cytosol_0)
   Genes: fig|6666666.1000604.peg.3653

392. anteisopentadecanoyl-phosphatidate cytidylyltransferase (rxn10224_c0), EC 2.7.7.41
   CTP + 1,2-dianteisopentadecanoyl-sn-glycerol 3-phosphate <-> PPi + H+ + CDP-1,2-dianteisopentadecanoylglycerol  (cytosol_0)
   Genes: fig|6666666.1000604.peg.2982

393. Lysophospholipase L2 (2-acylglycerophosphoethanolamine, n-C14:1) (rxn08840_c0), EC 3.1.1.5
   H2O + 2-Acyl-sn-glycero-3-phosphoethanolamine -> H+ + Glycerophosphoethanolamine + tetradecenoate  (cytosol_0)
   Genes: fig|6666666.1000604.peg.4487

394. ATP:5-dehydro-2-deoxy-D-gluconate 6-phosphotransferase (rxn03932_c0)
   ATP + DKH <-> ADP + H+ + DKHP  (cytosol_0)
   Genes: fig|6666666.1000604.peg.5531 and fig|6666666.1000604.peg.5532

395. cyclic-imide amidohydrolase (decyclicizing) (rxn04032_c0), EC 3.5.2.16
   H2O + Maleimide <-> H+ + Maleamate  (cytosol_0)
   Genes: fig|6666666.1000604.peg.6380 or fig|6666666.1000604.peg.6379

396. ATP:protein-L-histidine N(pi)-phosphotransferase (rxn06197_c0), EC 2.7.13.1
   ATP + Protein histidine <-> ADP + H+ + Protein N-pros-phosphohistidine  (cytosol_0)
   Genes: fig|6666666.1000604.peg.4042 or fig|6666666.1000604.peg.4043

397. L-Serine hydro-lyase (adding homocysteine) (rxn03380_c0), EC 4.2.1.22
   L-Serine + Selenohomocysteine <-> H2O + Selenocystathionine  (cytosol_0)
   Genes: fig|6666666.1000604.peg.2195 or fig|6666666.1000604.peg.2196

398. FACOAL140(ISO) (rxn05247_c0), EC 6.2.1.3
   ATP + CoA + fa1 -> PPi + AMP + fa1coa  (cytosol_0)
   Genes: fig|6666666.1000604.peg.5004 or fig|6666666.1000604.peg.5007 or fig|6666666.1000604.peg.4452 or fig|6666666.1000604.peg.1238 or fig|6666666.1000604.peg.2100 or fig|6666666.1000604.peg.6451 or fig|6666666.1000604.peg.5008 or fig|6666666.1000604.peg.1214 or fig|6666666.1000604.peg.4453 or fig|6666666.1000604.peg.3909 or fig|6666666.1000604.peg.5005 or fig|6666666.1000604.peg.2101 or fig|6666666.1000604.peg.5001 or fig|6666666.1000604.peg.1216 or fig|6666666.1000604.peg.5002 or fig|6666666.1000604.peg.1215 or fig|6666666.1000604.peg.3910

399. rxn06750 (rxn06750_c0), EC 2.4.99.8
   CMP-N-acetylneuraminate + GM2 <-> CMP + H+ + GD2  (cytosol_0)
   Genes: fig|6666666.1000604.peg.4912 or fig|6666666.1000604.peg.4911 or fig|6666666.1000604.peg.3540 or fig|6666666.1000604.peg.3539

400. PPTT (rxn03892_c0), EC 2.5.1.-, 2.5.1.33
   Isopentenyldiphosphate + pendp -> PPi + H+ + all-trans-Hexaprenyl  (cytosol_0)
   Genes: fig|6666666.1000604.peg.3399 or fig|6666666.1000604.peg.3402

401. trans-hexaprenyltranstransferase (rxn03891_c0), EC 2.5.1.-, 2.5.1.30
   Isopentenyldiphosphate + all-trans-Hexaprenyl -> PPi + H+ + all-trans-Heptaprenyl  (cytosol_0)
   Genes: fig|6666666.1000604.peg.3399 and fig|6666666.1000604.peg.3402

402. rxn12008 (rxn12008_c0), EC 2.5.1.-
   all-trans-Heptaprenyl + Isopentenyldiphosphate -> H+ + Farnesylfarnesylgeraniol + PPi  (cytosol_0)
   Genes: unknown gene

403. 4-methyl-trans-pent-2-enoyl-ACP:NAD+ oxidoreductase (A-specific) (rxn05445_c0), EC 1.3.1.0
   NADH + H+ + 4-methyl-trans-pent-2-enoyl-ACP -> NAD + 4-methyl-pentanoyl-ACP  (cytosol_0)
   Genes: fig|6666666.1000604.peg.301

404. 4-methyl-pentanoyl-ACP:malonyl-[acyl-carrier-protein] C-acyltransferase (decarboxylating) (rxn05413_c0), EC 2.3.1.0
   Malonyl-acyl-carrierprotein- + 4-methyl-pentanoyl-ACP -> CO2 + ACP + 6-methyl-3-oxo-heptanoyl-ACP  (cytosol_0)
   Genes: fig|6666666.1000604.peg.2375 and (fig|6666666.1000604.peg.468 or fig|6666666.1000604.peg.1218 or fig|6666666.1000604.peg.467 or fig|6666666.1000604.peg.2373 or fig|6666666.1000604.peg.2374)

405. 12-methyl-trans-tridec-2-enoyl-ACP:NAD+ oxidoreductase (A-specific) (rxn05449_c0), EC 1.3.1.0
   NADH + H+ + 12-methyl-trans-tridec-2-enoyl-ACP -> NAD + 12-methyl-tridecanoyl-ACP  (cytosol_0)
   Genes: fig|6666666.1000604.peg.301

406. 12-methyl-tridecanoyl-ACP:malonyl-[acyl-carrier-protein] C-acyltransferase (decarboxylating) (rxn05429_c0), EC 2.3.1.0
   Malonyl-acyl-carrierprotein- + 12-methyl-tridecanoyl-ACP -> CO2 + ACP + 14-methyl-3-oxo-pentadecanoyl-ACP  (cytosol_0)
   Genes: (fig|6666666.1000604.peg.2374 or fig|6666666.1000604.peg.2373 or fig|6666666.1000604.peg.467 or fig|6666666.1000604.peg.1218 or fig|6666666.1000604.peg.468) and fig|6666666.1000604.peg.2375

407. [Protein]-L-serine epimerase (rxn06870_c0), EC 5.1.1.16
   Protein serine <-> [Protein]-D-serine  (cytosol_0)
   Genes: fig|6666666.1000604.peg.3891 or fig|6666666.1000604.peg.3210 or fig|6666666.1000604.peg.3211

408. ADP:D-ribose-5-phosphate adenylyltransferase (rxn00773_c0), EC 2.7.7.35
   ADP + ribose-5-phosphate <-> Phosphate + ADPribose  (cytosol_0)
   Genes: fig|6666666.1000604.peg.5677

409. FACOAL170(ISO) (rxn05252_c0), EC 6.2.1.3
   ATP + CoA + fa11 -> PPi + AMP + fa11coa  (cytosol_0)
   Genes: fig|6666666.1000604.peg.1216 or fig|6666666.1000604.peg.5002 or fig|6666666.1000604.peg.1215 or fig|6666666.1000604.peg.3910 or fig|6666666.1000604.peg.5005 or fig|6666666.1000604.peg.2101 or fig|6666666.1000604.peg.5001 or fig|6666666.1000604.peg.1214 or fig|6666666.1000604.peg.4453 or fig|6666666.1000604.peg.3909 or fig|6666666.1000604.peg.5004 or fig|6666666.1000604.peg.4452 or fig|6666666.1000604.peg.5007 or fig|6666666.1000604.peg.1238 or fig|6666666.1000604.peg.6451 or fig|6666666.1000604.peg.2100 or fig|6666666.1000604.peg.5008

410. CMP N acetylneuraminate alpha N acetylneuraminyl 2 3 beta D galactoside alpha 2 8 N acetylneuraminyltransferase (rxn06728_c0), EC 2.4.99.8
   CMP-N-acetylneuraminate + alpha-N-Acetylneuraminyl-2,3-beta-D-galactosyl-R <-> CMP + H+ + alpha-N-Acetylneuraminyl-2,8-alpha-N-acetylneuraminyl-2,3-beta-D- galactosyl-R  (cytosol_0)
   Genes: fig|6666666.1000604.peg.4912 or fig|6666666.1000604.peg.4911 or fig|6666666.1000604.peg.3540 or fig|6666666.1000604.peg.3539

411. Lysophospholipase L1 (2-acylglycerophosphoethanolamine, n-C18:0) (periplasm) (rxn08808_c0), EC 3.1.1.5
   H2O + H+ + L-2-Lysophosphatidylethanolamine -> Glycerophosphoethanolamine + ocdca  (cytosol_0)
   Genes: fig|6666666.1000604.peg.4487

412. isohexadecanoyl-UDP-glucosyltransferase (monoglucosyl) (rxn10288_c0)
   UDP-glucose + 1,2-Diisohexadecanoyl-sn-glycerol <-> UDP + Monoglucosyl-1,2 diisohexadecanoylglycerol  (cytosol_0)
   Genes: fig|6666666.1000604.peg.4736 or fig|6666666.1000604.peg.4738 or fig|6666666.1000604.peg.2507 or fig|6666666.1000604.peg.2506

413. isohexadecanoyl-UDP-glucosyltransferase (diglucosyl) (rxn10279_c0)
   UDP-glucose + Monoglucosyl-1,2 diisohexadecanoylglycerol <-> UDP + Diglucosyl-1,2 diisohexadecanoylglycerol  (cytosol_0)
   Genes: fig|6666666.1000604.peg.2507 or fig|6666666.1000604.peg.4738 or fig|6666666.1000604.peg.4736 or fig|6666666.1000604.peg.2506

414. palmitoyl-UDP-glucosyltransferase (monoglucosyl) (rxn10280_c0)
   UDP-glucose + 1,2-Diacyl-sn-glycerol <-> UDP + Monoglucosyl-1,2 dipalmitoylglycerol  (cytosol_0)
   Genes: fig|6666666.1000604.peg.2506 or fig|6666666.1000604.peg.2507 or fig|6666666.1000604.peg.4738 or fig|6666666.1000604.peg.4736

415. palmitoyl-UDP-glucosyltransferase (diglucosyl) (rxn10271_c0)
   UDP-glucose + Monoglucosyl-1,2 dipalmitoylglycerol <-> UDP + Diglucosyl-1,2 dipalmitoylglycerol  (cytosol_0)
   Genes: fig|6666666.1000604.peg.2506 or fig|6666666.1000604.peg.2507 or fig|6666666.1000604.peg.4738 or fig|6666666.1000604.peg.4736

416. Lysolecithin 2,3-acylmutase (rxn02391_c0), EC 5.4.1.1
   3-Lysolecithin <-> 2-Lysolecithin  (cytosol_0)
   Genes: fig|6666666.1000604.peg.319

417. FACOAL150(ISO) (rxn05249_c0), EC 6.2.1.3
   ATP + CoA + fa3 -> PPi + AMP + fa3coa  (cytosol_0)
   Genes: fig|6666666.1000604.peg.1238 or fig|6666666.1000604.peg.4452 or fig|6666666.1000604.peg.5007 or fig|6666666.1000604.peg.5004 or fig|6666666.1000604.peg.5008 or fig|6666666.1000604.peg.6451 or fig|6666666.1000604.peg.2100 or fig|6666666.1000604.peg.3909 or fig|6666666.1000604.peg.4453 or fig|6666666.1000604.peg.1214 or fig|6666666.1000604.peg.5005 or fig|6666666.1000604.peg.5001 or fig|6666666.1000604.peg.2101 or fig|6666666.1000604.peg.5002 or fig|6666666.1000604.peg.1216 or fig|6666666.1000604.peg.1215 or fig|6666666.1000604.peg.3910

418. ADP:alpha-D-aldose-1-phosphate adenylyltransferase (rxn06322_c0), EC 2.7.7.36
   ADP + beta-L-Aldose 1-phosphate <-> Phosphate + H+ + ADP-aldose  (cytosol_0)
   Genes: fig|6666666.1000604.peg.4795

419. 3-Hydroxy-2-methylpropanoate:NAD+ oxidoreductase (rxn01480_c0), EC 1.1.1.31
   NAD + 3-Hydroxyisobutyrate <-> NADH + H+ + 3-Oxo-2-methylpropanoate  (cytosol_0)
   Genes: fig|6666666.1000604.peg.5186

420. Dihydrolipoamide:NAD+ oxidoreductase (rxn01241_c0), EC 1.8.1.4
   NAD + Dihydrolipoamide <-> NADH + H+ + Lipoamide  (cytosol_0)
   Genes: fig|6666666.1000604.peg.3517 or fig|6666666.1000604.peg.3518 or fig|6666666.1000604.peg.3519 or fig|6666666.1000604.peg.2688 or fig|6666666.1000604.peg.6164 or fig|6666666.1000604.peg.654 or fig|6666666.1000604.peg.653

421. Lysophospholipase L2 (2-acylglycerophosphotidate, n-C14:1) (rxn08819_c0), EC 3.1.1.5
   H2O + 2-tetradec-7-enoyl-sn-glycerol -> 2 H+ + Glycerol-3-phosphate + tetradecenoate  (cytosol_0)
   Genes: fig|6666666.1000604.peg.4487

422. diacylglycerol kinase (n-C12:0) (rxn08294_c0), EC 2.7.1.107
   ATP + 1,2-Diacyl-sn-glycerol <-> ADP + 1,2-didodecanoyl-sn-glycerol  (cytosol_0)
   Genes: fig|6666666.1000604.peg.3653

423. CDP-diacylglycerol synthetase (n-C12:0) (rxn08306_c0), EC 2.7.7.41
   CTP + 1,2-didodecanoyl-sn-glycerol <-> PPi + H+ + CDP-1,2-didodecanoylglycerol  (cytosol_0)
   Genes: fig|6666666.1000604.peg.2982

424. R tartrate carboxy lyase D glycerate forming (rxn01285_c0), EC 4.1.1.73
   H+ + Tartrate -> CO2 + Glycerate  (cytosol_0)
   Genes: fig|6666666.1000604.peg.1103

425. 6 phospho beta D glucosyl 1 4 D glucose 6 phosphoglucohydrolase (rxn00608_c0), EC 3.2.1.86
   H2O + cellobiose -> D-Glucose + D-glucose-6-phosphate  (cytosol_0)
   Genes: fig|6666666.1000604.peg.6099 or fig|6666666.1000604.peg.6101 or fig|6666666.1000604.peg.5577 or fig|6666666.1000604.peg.5410 or fig|6666666.1000604.peg.5102 or fig|6666666.1000604.peg.5101 or fig|6666666.1000604.peg.5409 or fig|6666666.1000604.peg.5103 or fig|6666666.1000604.peg.6100 or fig|6666666.1000604.peg.5411 or fig|6666666.1000604.peg.5577 or fig|6666666.1000604.peg.5410 or fig|6666666.1000604.peg.5101 or fig|6666666.1000604.peg.5102 or fig|6666666.1000604.peg.6101 or fig|6666666.1000604.peg.6099 or fig|6666666.1000604.peg.6100 or fig|6666666.1000604.peg.5411 or fig|6666666.1000604.peg.5103 or fig|6666666.1000604.peg.5409

426. 8-methyl-trans-non-2-enoyl-ACP:NAD+ oxidoreductase (A-specific) (rxn05447_c0), EC 1.3.1.0
   NADH + H+ + 8-methyl-trans-non-2-enoyl-ACP -> NAD + 8-methyl-nonanoyl-ACP  (cytosol_0)
   Genes: fig|6666666.1000604.peg.301

427. 8-methyl-nonanoyl-ACP:malonyl-[acyl-carrier-protein] C-acyltransferase (decarboxylating) (rxn05421_c0), EC 2.3.1.0
   Malonyl-acyl-carrierprotein- + 8-methyl-nonanoyl-ACP -> CO2 + ACP + 10-methyl-3-oxo-undecanoyl-ACP  (cytosol_0)
   Genes: fig|6666666.1000604.peg.2375 and (fig|6666666.1000604.peg.468 or fig|6666666.1000604.peg.2373 or fig|6666666.1000604.peg.2374 or fig|6666666.1000604.peg.1218 or fig|6666666.1000604.peg.467)

428. Undecaprenyl-diphospho-N-acetylmuramoyl-(N-acetylglucosamine)- (rxn03409_c0), EC 6.3.1.2
   ATP + NH3 + Undecaprenyl-diphospho-N-acetylmuramoyl--N-acetylglucosamine-L-ala-D-glu-meso-2-6-diaminopimeloyl-D-ala-D-ala -> ADP + Phosphate + H+ + Undecaprenyl-diphospho-N-acetylmuramoyl-(N-acetylglucosamine)-L-alanyl-D-glutaminyl-meso-2,6-diaminopimeloyl-D-alanyl-D-alanine  (cytosol_0)
   Genes: fig|6666666.1000604.peg.3075 or fig|6666666.1000604.peg.3076

429. acyl-CoA dehydrogenase (dodecanoyl-CoA) (rxn10013_c0)
   NADH + H+ + (2E)-Dodecenoyl-CoA -> NAD + Lauroyl-CoA  (cytosol_0)
   Genes: fig|6666666.1000604.peg.5831 or fig|6666666.1000604.peg.5832 or fig|6666666.1000604.peg.5834 or fig|6666666.1000604.peg.5830 or fig|6666666.1000604.peg.5833

430. adenylate kinase (Inorganic triphosphate) (rxn10052_c0)
   AMP + Triphosphate <-> ADP + PPi  (cytosol_0)
   Genes: fig|6666666.1000604.peg.190

431. rxn04133 (rxn04133_c0)
   H2O + 5-Hydroxyisourate -> CO2 + H+ + Allantoin  (cytosol_0)
   Genes: unknown gene

432. isopentadecanoyl-UDP-glucosyltransferase (monoglucosyl) (rxn10286_c0)
   UDP-glucose + 1,2-Diisopentadecanoyl-sn-glycerol <-> UDP + Monoglucosyl-1,2 diisopentadecanoylglycerol  (cytosol_0)
   Genes: fig|6666666.1000604.peg.2506 or fig|6666666.1000604.peg.2507 or fig|6666666.1000604.peg.4738 or fig|6666666.1000604.peg.4736

433. isopentadecanoyl-UDP-glucosyltransferase (diglucosyl) (rxn10277_c0)
   UDP-glucose + Monoglucosyl-1,2 diisopentadecanoylglycerol <-> UDP + Diglucosyl-1,2 diisopentadecanoylglycerol  (cytosol_0)
   Genes: fig|6666666.1000604.peg.2507 or fig|6666666.1000604.peg.4738 or fig|6666666.1000604.peg.4736 or fig|6666666.1000604.peg.2506

434. Nomega Nomega dimethyl L arginine dimethylamidohydrolase (rxn01819_c0), EC 3.5.3.18
   H2O + NG,NG-Dimethyl-L-arginine -> Citrulline + (CH3)2NH  (cytosol_0)
   Genes: fig|6666666.1000604.peg.882 or fig|6666666.1000604.peg.883

435. Acetamide amidohydrolase (rxn00231_c0), EC 3.5.1.4
   H2O + Acetamide -> NH3 + Acetate  (cytosol_0)
   Genes: fig|6666666.1000604.peg.5264

436. myristoyl-UDP-glucosyltransferase (monoglucosyl) (rxn10281_c0)
   UDP-glucose + 1,2-Diacyl-sn-glycerol <-> UDP + Monoglucosyl-1,2 dimyristoylglycerol  (cytosol_0)
   Genes: fig|6666666.1000604.peg.2506 or fig|6666666.1000604.peg.4738 or fig|6666666.1000604.peg.4736 or fig|6666666.1000604.peg.2507

437. myristoyl-UDP-glucosyltransferase (diglucosyl) (rxn10272_c0)
   UDP-glucose + Monoglucosyl-1,2 dimyristoylglycerol <-> UDP + Diglucosyl-1,2 dimyristoylglycerol  (cytosol_0)
   Genes: fig|6666666.1000604.peg.2506 or fig|6666666.1000604.peg.2507 or fig|6666666.1000604.peg.4738 or fig|6666666.1000604.peg.4736

438. hydrogen peroxide reductase (thioredoxin) (rxn09296_c0), EC 1.11.1.-
   H2O2 + trdrd -> 2 H2O + trdox  (cytosol_0)
   Genes: fig|6666666.1000604.peg.4387 or fig|6666666.1000604.peg.3903 or fig|6666666.1000604.peg.2274 or fig|6666666.1000604.peg.290

439. trans-Octodec-2-enoyl-ACP:NAD+ oxidoreductase (A-specific) (rxn05464_c0), EC 1.3.1.0
   NADH + H+ + trans-Octodec-2-enoyl-ACP -> NAD + Octodecanoyl-ACP  (cytosol_0)
   Genes: fig|6666666.1000604.peg.301

440. 2-Methylpropanoyl-CoA:oxygen 2,3-oxidoreductase (rxn01923_c0), EC 1.3.99.2
   O2 + 2 Isobutyryl-CoA -> 2 H2O + 2 Methacrylyl-CoA  (cytosol_0)
   Genes: fig|6666666.1000604.peg.462

441. isotetradecanoyl-Diacylglycerol kinase (rxn10255_c0), EC 2.7.1.107
   ATP + 1,2-Diisotetradecanoyl-sn-glycerol <-> ADP + 1,2-diisotetradecanoyl-sn-glycerol 3-phosphate  (cytosol_0)
   Genes: fig|6666666.1000604.peg.3653

442. isotetradecanoyl-phosphatidate cytidylyltransferase (rxn10222_c0), EC 2.7.7.41
   CTP + 1,2-diisotetradecanoyl-sn-glycerol 3-phosphate <-> PPi + H+ + CDP-1,2-diisotetradecanoylglycerol  (cytosol_0)
   Genes: fig|6666666.1000604.peg.2982

443. S-Alkyl-L-cysteine S-oxide alkyl-sulfenate-lyase (rxn06517_c0), EC 4.4.1.4
   S-Alkyl-L-cysteine S-oxide <-> Dehydroalanine + Alkyl sulfenate  (cytosol_0)
   Genes: fig|6666666.1000604.peg.2613 or fig|6666666.1000604.peg.4320 or fig|6666666.1000604.peg.4319

444. diacylglycerol kinase (n-C14:0) (rxn08295_c0), EC 2.7.1.107
   ATP + 1,2-Diacyl-sn-glycerol <-> ADP + 1,2-ditetradecanoyl-sn-glycerol  (cytosol_0)
   Genes: fig|6666666.1000604.peg.3653

445. CDP-diacylglycerol synthetase (n-C14:0) (rxn08307_c0), EC 2.7.7.41
   CTP + 1,2-ditetradecanoyl-sn-glycerol <-> PPi + H+ + CDP-1,2-ditetradecanoylglycerol  (cytosol_0)
   Genes: fig|6666666.1000604.peg.2982

446. diacylglycerol kinase (n-C16:1) (rxn08298_c0), EC 2.7.1.107
   ATP + 1,2-Diacyl-sn-glycerol <-> ADP + 1,2-dihexadec-9-enoyl-sn-glycerol  (cytosol_0)
   Genes: fig|6666666.1000604.peg.3653

447. CDP-diacylglycerol synthetase (n-C16:1) (rxn08310_c0), EC 2.7.7.41
   CTP + 1,2-dihexadec-9-enoyl-sn-glycerol <-> PPi + H+ + CDP-1,2-dihexadec-9-enoylglycerol  (cytosol_0)
   Genes: fig|6666666.1000604.peg.2982

448. Ethanolamine:oxygen oxidoreductase (deaminating) (rxn01072_c0), EC 1.4.3.8
   Glycolaldehyde + H2O2 + NH3 -> O2 + H2O + Aminoethanol  (cytosol_0)
   Genes: unknown gene

449. S-Adenosyl-L-methionine hydrolase (rxn00125_c0), EC 3.3.1.2
   H+ + L-Homoserine + 5-Methylthioadenosine -> S-Adenosyl-L-methionine + H2O  (cytosol_0)
   Genes: unknown gene

450. NCAIR synthetase and NCAIR mutase (rxn05229_c0)
   H2CO3 + AIR + ATP -> 5'-Phosphoribosyl-4-carboxy-5-aminoimidazole + Phosphate + ADP + H+  (cytosol_0)
   Genes: unknown gene

451. Hydrogen sulfide oxidation (rxn08688_c0)
   Sulfate + H+ -> H2S + 2 O2  (cytosol_0)
   Genes: unknown gene

452. TECA4S (rxn10197_c0)
   30 UDP-glucose + 30 UDP-N-acetyl-D-galactosamine + H2O -> 30 H+ + tcam + 30 UDP + 30 UMP  (cytosol_0)
   Genes: unknown gene

453. Adenosine 3 5 bisphosphate 3 phosphohydrolase (rxn00137_c0), EC 3.1.3.7
   Adenosine + H2O -> AMP + Phosphate  (cytosol_0)
   Genes: unknown gene

454. 4-amino-2-methyl-5-phosphomethylpyrimidine synthetase (rxn08131_c0)
   NAD + AIR + H2O -> 4 H+ + 4-Amino-5-phosphomethyl-2-methylpyrimidine + 2 Formate + NADH  (cytosol_0)
   Genes: unknown gene

455. Formate:dihydrofolate ligase (ADP-forming) (rxn01604_c0), EC 6.3.4.17
   ATP + Formate + Dihydrofolate <-> ADP + Phosphate + 10-Formyldihydrofolate  (cytosol_0)
   Genes: fig|6666666.1000604.peg.1887

456. 2-octaprenyl-6-methoxyphenol hydroxylase (rxn12224_c0)
   O2 + 2-Octaprenyl-6-methoxyphenol -> 2-Octaprenyl-6-methoxy-1,4-benzoquinone + H2O  (cytosol_0)
   Genes: unknown gene

457. CDP-glycerol:poly(glycerophosphate) glycerophosphotransferase (rxn10192_c0), EC 2.7.8.12
   45 CDPglycerol + N-Acetyl-beta-D-mannosaminyl-1,4-N-acetyl-D- glucosaminyldiphosphoundecaprenol -> 45 H+ + 45 CMP + Prenol-45n teichoic  (cytosol_0)
   Genes: unknown gene

458. Poly(glycerol-phosphate) alpha-glucosyltransferase (rxn10193_c0), EC 2.4.1.52
   45 UDP-glucose + Prenol-45n teichoic -> 45 UDP + Prenol-45n teichoic acid-glucose substituted  (cytosol_0)
   Genes: unknown gene

459. D-alanine-poly(phosphoribitol) ligase (rxn10191_c0), EC 6.1.1.13
   45 ATP + Prenol-45n teichoic + 45 D-Alanine -> 90 H+ + 45 PPi + Prenol-45n teichoic acid-alanine substituted + 45 AMP  (cytosol_0)
   Genes: unknown gene

460. cellulosebreakdown1 (rxn_Endglu_c0)
   Cellulose + H2O -> Cellodextrin  (extracellular_0)

461. cellulosebreakdown2 (rxn_Exoglu_c0)
   Cellodextrin + H2O -> 2 CELB  (extracellular_0)

462. cellulosebreakdown3 (rxn_bglu_c0)
   CELB + H2O -> 2 D-Glucose  (extracellular_0)

463. exchange_cellulose (EX_cpd11746_b)
   Cellulose <->  (extracellular_0)

464. L-Serine hydro-lyase (adding homocysteine) (rxn00953_c0), EC 4.2.1.22
   L-Serine + Homocysteine <-> H2O + Cystathionine  (cytosol_0)
   Genes: fig|6666666.1000604.peg.2195 or fig|6666666.1000604.peg.2196 or fig|6666666.1000604.peg.2196 or fig|6666666.1000604.peg.2195

465. Cystathionine L-homocysteine-lyase (deaminating) (rxn00950_c0), EC 4.4.1.8
   H2O + Cystathionine -> NH3 + Pyruvate + Homocysteine  (cytosol_0)
   Genes: fig|6666666.1000604.peg.4320 or fig|6666666.1000604.peg.2613 or fig|6666666.1000604.peg.4319

466. ADP:alpha-D-aldose-1-phosphate adenylyltransferase (rxn12158_c0), EC 2.7.7.36
   ADP + Glucose-1-phosphate <-> Phosphate + ADPglucose  (cytosol_0)
   Genes: fig|6666666.1000604.peg.4795

467. glycogen synthase (ADPGlc) (rxn08615_c0), EC 2.4.1.21
   ADPglucose + glycogen(n-1) <-> ADP + Glycogen  (cytosol_0)
   Genes: fig|6666666.1000604.peg.503

468. 1 4 alpha glucan branching enzyme (rxn05740_c0)
   Phosphate + Glycogen <-> Glucose-1-phosphate + glycogen(n-1)  (cytosol_0)
   Genes: fig|6666666.1000604.peg.506 or fig|6666666.1000604.peg.505 or fig|6666666.1000604.peg.504